A KEGG organism pathway
Organism: Arthrobacter zhangbolii (Prokaryotes > Bacteria > Actinomycetota > Arthrobacter)
Projected from a reference pathway through KEGG orthologs, so not all of it need apply to this organism.
Only part of this genome's gene assignments is listed here.

## Reactions
GTP => 2,5-Diamino-6-(5-phospho-D-ribosylamino)pyrimidin-4(3H)-one. GTP + 4 H2O <=> Formate + 2,5-Diamino-6-(5-phospho-D-ribosylamino)pyrimidin-4(3H)-one + 2 Orthophosphate (R00425, EC 3.5.4.25). Catalysed by GTP cyclohydrolase II: ribA (MUK71_07495).
2,5-Diamino-6-(5-phospho-D-ribosylamino)pyrimidin-4(3H)-one => 5-Amino-6-(5'-phosphoribosylamino)uracil. 2,5-Diamino-6-(5-phospho-D-ribosylamino)pyrimidin-4(3H)-one + H2O <=> 5-Amino-6-(5'-phosphoribosylamino)uracil + Ammonia (R03459, EC 3.5.4.26). Catalysed by diaminohydroxyphosphoribosylaminopyrimidine deaminase / 5-amino-6-(5-phosphoribosylamino)uracil reductase: ribD (MUK71_07480).
5-Amino-6-(5'-phosphoribosylamino)uracil => 5-Amino-6-(5'-phospho-D-ribitylamino)uracil. 5-Amino-6-(5'-phospho-D-ribitylamino)uracil + NADP+ <=> 5-Amino-6-(5'-phosphoribosylamino)uracil + NADPH + H+ (R03458, EC 1.1.1.193). Catalysed by diaminohydroxyphosphoribosylaminopyrimidine deaminase / 5-amino-6-(5-phosphoribosylamino)uracil reductase: ribD.
D-Ribulose 5-phosphate => L-3,4-Dihydroxybutan-2-one 4-phosphate. D-Ribulose 5-phosphate <=> L-3,4-Dihydroxybutan-2-one 4-phosphate + Formate (R07281, EC 4.1.99.12). Catalysed by 3,4-dihydroxy 2-butanone 4-phosphate synthase: ribB (MUK71_07490).
5-Amino-6-(1-D-ribitylamino)uracil + L-3,4-Dihydroxybutan-2-one 4-phosphate => 6,7-Dimethyl-8-(D-ribityl)lumazine. 5-Amino-6-(1-D-ribitylamino)uracil + L-3,4-Dihydroxybutan-2-one 4-phosphate <=> 6,7-Dimethyl-8-(D-ribityl)lumazine + 2 H2O + Orthophosphate (R04457, EC 2.5.1.78). Catalysed by 6,7-dimethyl-8-ribityllumazine synthase: ribH (MUK71_07500).
Riboflavin => FMN. ATP + Riboflavin <=> ADP + FMN (R00549, EC 2.7.1.26). Catalysed by riboflavin kinase / FMN adenylyltransferase: MUK71_05965.
FMN => FAD. ATP + FMN <=> Diphosphate + FAD (R00161, EC 2.7.7.2). Catalysed by riboflavin kinase / FMN adenylyltransferase: MUK71_05965.

Name of this pathway: Riboflavin metabolism - Arthrobacter zhangbolii
KEGG pathway azh00740
Class: Metabolism > Metabolism of cofactors and vitamins
